Pathway: Novobiocin biosynthesis - Dyella jiangningensis
KEGG pathway dji00401
Organism: Dyella jiangningensis (Prokaryotes > Bacteria > other Gammaproteobacteria > Dyella)
Projected from a reference pathway through KEGG orthologs, so not all of it need apply to this organism.
Class: Metabolism > Biosynthesis of other secondary metabolites

## Reactions
* L-Tyrosine <=> 3-(4-Hydroxyphenyl)pyruvate. L-Tyrosine + 2-Oxoglutarate <=> 3-(4-Hydroxyphenyl)pyruvate + L-Glutamate (R00734, EC 2.6.1.1, 2.6.1.57, 2.6.1.9). Catalysed by aspartate aminotransferase: CH75_12485; histidinol-phosphate aminotransferase: CH75_11430; aromatic-amino-acid transaminase: CH75_19045.
